Transport in Lactococcus piscium MKFS47
Subsystem of EMBL GEMs Lactococcus piscium MKFS47, a genome-scale metabolic model of Lactococcus piscium MKFS47. It holds 79 reactions and 88 genes.
The model file names no subsystems; reactions are grouped by the subsystem or pathway that their identifiers have in BiGG, VMH, KEGG or MetaCyc, so a group may be only a fragment of its pathway.

- H+ [extracellular space] + 2 Hydroxymethyl phenol [extracellular space] <=> H+ [cytosol] + 2 Hydroxymethyl phenol [cytosol]. 2  hydroxymethyl phenol transport inout via proton symport, no gene assigned.
- H+ [extracellular space] + 2-Phosphoglycolate [extracellular space] <=> 2-Phosphoglycolate [cytosol] + H+ [cytosol]. 2 Phosphoglycolate transport inout via proton symport, no gene assigned.
- L Arabinitol [extracellular space] <=> L Arabinitol [cytosol]. L arabinitol transport via passive diffusion, no gene assigned.
- ATP [cytosol] + H2O [cytosol] + L-Alanine [extracellular space] => ADP [cytosol] + L-Alanine [cytosol] + H+ [cytosol] + Phosphate [cytosol]. L-alanine transport via ABC system, encoded by WP_047914597.1 and WP_047914600.1 and WP_047914601.1 and WP_047914602.1 and WP_047914603.1.
- L-Arabinose [extracellular space] + H+ [extracellular space] <=> L-Arabinose [cytosol] + H+ [cytosol]. L-arabinose transport via proton symport, encoded by WP_047915113.1.
- Phosphoenolpyruvate [cytosol] + Arbutin [extracellular space] => Arbutin 6-phosphate [cytosol] + Pyruvate [cytosol]. Arbutin transport via PEPPyr PTS, encoded by WP_047915887.1 and WP_047916218.1 and WP_047916219.1.
- ATP [cytosol] + Calcium [cytosol] + H2O [cytosol] => ADP [cytosol] + H+ [cytosol] + Phosphate [cytosol] + Calcium [extracellular space]. Calcium efflux  via ABC system (EC 3.6.3, 3.6.3.8), encoded by WP_082095486.1.
- Phosphoenolpyruvate [cytosol] + Cellobiose [extracellular space] => Pyruvate [periplasm] + 6pgg c [cytosol]. Cellobiose transport via PEP:Pyr PTS, encoded by WP_047915192.1.
- ATP [cytosol] + H2O [cytosol] + Choline [extracellular space] => ADP [cytosol] + Choline [cytosol] + H+ [cytosol] + Phosphate [cytosol]. Choline transport via ABC system, encoded by WP_047915504.1 and WP_047915956.1.
- ATP [cytosol] + H2O [cytosol] + Choline sulfate [extracellular space] => ADP [cytosol] + H+ [cytosol] + Phosphate [cytosol] + Choline sulfate [cytosol]. Choline sulfate transport in via ABC system, no gene assigned.
- Acetate [cytosol] + Citrate [extracellular space] => Citrate [cytosol] + Acetate [extracellular space]. Citrate transport via acetate antiport, encoded by WP_050703078.1.
- ATP [cytosol] + H2O [cytosol] + Co2+ [extracellular space] => ADP [cytosol] + Co2+ [cytosol] + H+ [cytosol] + Phosphate [cytosol]. Cobalt transport via ABC system, encoded by (WP_047915360.1 and WP_047915361.1) or (WP_047914668.1 and WP_047914669.1 and WP_047916469.1).
- CoA [extracellular space] <=> CoA [cytosol]. COAt, no gene assigned.
- ATP [cytosol] + Cu2+ [cytosol] + H2O [cytosol] => ADP [cytosol] + H+ [cytosol] + Phosphate [cytosol] + Cu2+ [extracellular space]. Copper export via ATPase (EC 3.6.3.4), encoded by WP_047916646.1 or WP_047916756.1.
- H+ [extracellular space] + Diacetyl [cytosol] => H+ [cytosol] + Diacetyl [extracellular space]. Diacetyl transport out via proton antiport, no gene assigned.
- Dodecanoate (n-C12:0) [periplasm] + H+ [periplasm] => Dodecanoate (n-C12:0) [cytosol] + H+ [cytosol]. Dodecanoate transport via proton symport, no gene assigned.
- H+ [extracellular space] + Dextrin [extracellular space] => H+ [cytosol] + Dextrin [cytosol]. Dextrin transport in via proton symport, no gene assigned.
- Dihydroxyacetone [extracellular space] <=> Dihydroxyacetone [cytosol]. Dihydroxyacetone transport via facilitated diffusion, no gene assigned.
- ATP [cytosol] + H2O [cytosol] + Cys-Gly [extracellular space] => ADP [cytosol] + Cys-Gly [cytosol] + H+ [cytosol] + Phosphate [cytosol]. Dipeptide transport via ABC system  cgly, encoded by WP_047914591.1 and WP_047916193.1 and WP_047916195.1 and WP_047916196.1.
- ATP [cytosol] + H2O [cytosol] + Fe2+ [extracellular space] => ADP [cytosol] + Fe2+ [cytosol] + H+ [cytosol] + Phosphate [cytosol]. Iron (II) transport via ABC system, encoded by WP_047915276.1 or WP_047915994.1 or WP_047916454.1 or (WP_047915275.1 and WP_047915276.1).
- Fe3+ [extracellular space] => Fe3+ [cytosol]. Ferric iron uptake, plasma membrane, no gene assigned.
- Formate [extracellular space] + H+ [extracellular space] => Formate [cytosol] + H+ [cytosol]. Formate transport in via proton symport, encoded by WP_047916227.1.
- Phosphoenolpyruvate [cytosol] + D-Fructose [extracellular space] => D-Fructose 1-phosphate [cytosol] + Pyruvate [cytosol]. D-fructose transport via PEP:Pyr PTS, encoded by WP_047916215.1 or (WP_047915260.1 and WP_047915309.1) or (WP_047916215.1 and WP_047916218.1 and WP_047916219.1) or (WP_047914674.1 and WP_047914675.1 and WP_047914676.1 and WP_047914677.1 and WP_047916218.1 and WP_047916219.1).
- ATP [cytosol] + H2O [cytosol] + L-Glutamine [extracellular space] => ADP [cytosol] + L-Glutamine [cytosol] + H+ [cytosol] + Phosphate [cytosol]. L-glutamine transport via ABC system (EC 3.6.3.21), encoded by (WP_047914914.1 and WP_047914915.1 and WP_047914916.1 and WP_047914917.1) or (WP_047915968.1 and WP_047915969.1 and WP_047915970.1 and WP_047915971.1).
- ATP [cytosol] + H2O [cytosol] + L-Glutamate [extracellular space] => ADP [cytosol] + L-Glutamate [cytosol] + H+ [cytosol] + Phosphate [cytosol]. L-glutamate transport via ABC system (EC 3.6.3.21), encoded by WP_047914840.1 and WP_047914949.1.
- ATP [cytosol] + H2O [cytosol] + Beta-1,3/1,4-glucan (Barley, n=6, Glc beta1->3,4 Glc) [extracellular space] => ADP [cytosol] + H+ [cytosol] + Phosphate [cytosol] + Beta-1,3/1,4-glucan (Barley, n=6, Glc beta1->3,4 Glc) [cytosol]. Glucan transport via ATP transporter, no gene assigned.
- ATP [cytosol] + H2O [cytosol] + Beta-1,3/1,4-glucan (Barley, n=4, Glc beta1->3,4 Glc) [extracellular space] => ADP [cytosol] + H+ [cytosol] + Phosphate [cytosol] + Beta-1,3/1,4-glucan (Barley, n=4, Glc beta1->3,4 Glc) [cytosol]. Glucan transport via ATP transporter, no gene assigned.
- ATP [cytosol] + H2O [cytosol] + Glycine betaine [extracellular space] => ADP [cytosol] + Glycine betaine [cytosol] + H+ [cytosol] + Phosphate [cytosol]. Glycine betaine transport via ABC system, encoded by WP_047915504.1 and WP_047915956.1.
- Glycine betaine [extracellular space] + H+ [extracellular space] <=> Glycine betaine [cytosol] + H+ [cytosol]. Glycine betaine transport via proton symport, reversible, no gene assigned.
- ATP [cytosol] + H2O [cytosol] + Glycerol 3-phosphate [extracellular space] => ADP [cytosol] + Glycerol 3-phosphate [cytosol] + H+ [cytosol] + Phosphate [cytosol]. Sn-Glycerol 3-phosphate transport via ABC system (EC 3.6.3.20), encoded by WP_047914642.1 and WP_047914947.1 and WP_047915709.1 and WP_047915710.1.
- Glycerol [extracellular space] => Glycerol [cytosol]. Glycerol transport via uniport (facilitated diffusion), encoded by WP_047915511.1.
- H+ [periplasm] + Hexadecanoate (n-C16:0) [periplasm] => H+ [cytosol] + Hexadecanoate (n-C16:0) [cytosol]. Hexadecanoate transport via proton symport, no gene assigned.
- H+ [extracellular space] + L-Histidine [extracellular space] <=> H+ [cytosol] + L-Histidine [cytosol]. L histidine reversible transport via proton symport, encoded by WP_047914869.1.
- H+ [extracellular space] + Hydroquinone [extracellular space] <=> H+ [cytosol] + Hydroquinone [cytosol]. Hydroquinone transport inout via proton symport, no gene assigned.
- ATP [cytosol] + H2O [cytosol] + L-Isoleucine [extracellular space] => ADP [cytosol] + H+ [cytosol] + L-Isoleucine [cytosol] + Phosphate [cytosol]. L-isoleucine transport via ABC system, encoded by WP_047914597.1 and WP_047914600.1 and WP_047914601.1 and WP_047914602.1 and WP_047914603.1.
- H+ [extracellular space] + L-Isoleucine [extracellular space] <=> H+ [cytosol] + L-Isoleucine [cytosol]. L isoleucine reversible transport via proton symport, encoded by WP_047915539.1.
- ATP [cytosol] + H2O [cytosol] + Potassium [extracellular space] => ADP [cytosol] + H+ [cytosol] + Potassium [cytosol] + Phosphate [cytosol]. Potassium ABC transporter (EC 3.6.3.12), encoded by WP_047915634.1 and WP_047915635.1 and WP_047915636.1.
- Phosphoenolpyruvate [cytosol] + Lactose [extracellular space] => Pyruvate [cytosol] + Lactose-6-phosphate [cytosol]. Lactose transport via PEP:Pyr PTS, no gene assigned.
- ATP [cytosol] + H2O [cytosol] + Lactose [extracellular space] => ADP [cytosol] + H+ [cytosol] + Lactose [cytosol] + Phosphate [cytosol]. Lactose transport via ABC system (import), encoded by WP_047915095.1 and WP_047915096.1 and WP_047915097.1.
- ATP [cytosol] + H2O [cytosol] + L-Leucine [extracellular space] => ADP [cytosol] + H+ [cytosol] + L-Leucine [cytosol] + Phosphate [cytosol]. L-leucine transport via ABC system, encoded by WP_047914597.1 and WP_047914600.1 and WP_047914601.1 and WP_047914602.1 and WP_047914603.1.
- H+ [extracellular space] + L-Leucine [extracellular space] <=> H+ [cytosol] + L-Leucine [cytosol]. L leucine reversible transport via proton symport, encoded by WP_047915539.1.
- ATP [cytosol] + H2O [cytosol] + Laminaribiose [extracellular space] => ADP [cytosol] + H+ [cytosol] + Phosphate [cytosol] + Laminaribiose [cytosol]. Laminoribiose transport via ABC-transporter, no gene assigned.
- H+ [extracellular space] + L-Malate [extracellular space] <=> H+ [cytosol] + L-Malate [cytosol]. L malate reversible transport via proton symport, encoded by WP_050703078.1.
- L-Malate [extracellular space] + Sodium [extracellular space] => L-Malate [cytosol] + Sodium [cytosol]. Namalate symporter, encoded by WP_047916567.1.
- ATP [cytosol] + H2O [cytosol] + Maltose [extracellular space] => ADP [cytosol] + H+ [cytosol] + Maltose [cytosol] + Phosphate [cytosol]. Maltose transport via ABC system (EC 3.6.3.19), encoded by (WP_047915708.1 and WP_047915709.1 and WP_047915710.1) or (WP_047914642.1 and WP_047914947.1 and WP_047915709.1 and WP_047915710.1).
- ATP [cytosol] + H2O [cytosol] + Maltoheptaose [extracellular space] => ADP [cytosol] + H+ [cytosol] + Maltoheptaose [cytosol] + Phosphate [cytosol]. MALTHPabc, no gene assigned.
- Phosphoenolpyruvate [cytosol] + D-Mannose [extracellular space] => D-Mannose 6-phosphate [cytosol] + Pyruvate [cytosol]. D-mannose transport via PEP:Pyr PTS, encoded by WP_047915260.1 or (WP_047915260.1 and WP_047916218.1 and WP_047916219.1).
- ATP [cytosol] + H2O [cytosol] + L-Methionine [extracellular space] => ADP [cytosol] + H+ [cytosol] + L-Methionine [cytosol] + Phosphate [cytosol]. L-methionine transport via ABC system, encoded by (WP_047914679.1 and WP_047916096.1 and WP_047916097.1) or (WP_047914680.1 and WP_047916095.1 and WP_047916096.1).
- ATP [cytosol] + H2O [cytosol] + L Methionine S oxide [extracellular space] => ADP [cytosol] + H+ [cytosol] + Phosphate [cytosol] + L Methionine S oxide [cytosol]. L methionine S oxide transport via ABC system, encoded by WP_047914680.1 and WP_047916095.1 and WP_047916096.1.
- ATP [cytosol] + H2O [cytosol] + L methionine R oxide [extracellular space] => ADP [cytosol] + H+ [cytosol] + Phosphate [cytosol] + L methionine R oxide [cytosol]. L methionine R oxide transport via ABC system, encoded by WP_047914680.1 and WP_047916095.1 and WP_047916096.1.
- ATP [cytosol] + H2O [cytosol] + Magnesium [extracellular space] => ADP [cytosol] + H+ [cytosol] + Magnesium [cytosol] + Phosphate [cytosol]. Magnesium transport via ABC system (EC 3.6.3.2), encoded by WP_047915980.1.
- Magnesium [extracellular space] => Magnesium [cytosol]. Magnesium transport in/out via permease (no H+), encoded by WP_047914938.1.
- ATP [cytosol] + H2O [cytosol] + Mn2+ [extracellular space] => ADP [cytosol] + H+ [cytosol] + Mn2+ [cytosol] + Phosphate [cytosol]. Manganese transport via ABC system (EC 3.6.3.35), encoded by WP_047915505.1.
- Phosphoenolpyruvate [cytosol] + D-Mannitol [extracellular space] => D-Mannitol 1-phosphate [cytosol] + Pyruvate [cytosol]. Mannitol transport via PEP:Pyr PTS, encoded by WP_047916115.1 and WP_047916218.1 and WP_047916219.1.
- H+ [extracellular space] + Mn2+ [extracellular space] => H+ [cytosol] + Mn2+ [cytosol]. Manganese transport in via proton symport, encoded by WP_047915065.1.
- Sodium [cytosol] + 2 H+ [extracellular space] => 2 H+ [cytosol] + Sodium [extracellular space]. Sodium proton antiporter (H:NA is 2), encoded by WP_047916310.1.
- H+ [periplasm] + Undecaprenyl diphosphate galactose-rhamnose-mannose-abequose-acetyl [cytosol] => H+ [cytosol] + Undecaprenyl diphosphate galactose-rhamnose-mannose-abequose-acetyl [periplasm]. O-antigen unit (O5) translocase, no gene assigned.
- Undecaprenyl diphosphate galactose-rhamnose-mannose-abequose-acetyl [periplasm] => Undecaprenyl diphosphate galactose-rhamnose-mannose-abequose-acetyl [extracellular space]. O-antigen unit (O5) translocase, no gene assigned.
- H+ [periplasm] + Octadecanoate (n-C18:0) [periplasm] => H+ [cytosol] + Octadecanoate (n-C18:0) [cytosol]. Octadecanoate transport via proton symport, no gene assigned.
- H+ [periplasm] + Octadecenoate (n-C18:1) [periplasm] => H+ [cytosol] + Octadecenoate (n-C18:1) [cytosol]. Octadecenoate transport via proton symport, no gene assigned.
- Phthiocerol dimycocerosate A (Mtb) [cytosol] => Phthiocerol dimycocerosate A (Mtb) [extracellular space]. Pdima translocase, no gene assigned.
- ATP [cytosol] + H2O [cytosol] + Phosphate [extracellular space] => ADP [cytosol] + H+ [cytosol] + 2 Phosphate [cytosol]. Phosphate transport via ABC system (EC 3.6.3.27), encoded by WP_047915834.1 or (WP_047915834.1 and WP_047915836.1 and WP_047915837.1 and WP_047916618.1).
- ATP [cytosol] + H2O [cytosol] + L-Proline [extracellular space] => ADP [cytosol] + H+ [cytosol] + Phosphate [cytosol] + L-Proline [cytosol]. L-proline transport via ABC system, encoded by WP_047915504.1 and WP_047915956.1.
- Phosphoenolpyruvate [cytosol] + Salicin [extracellular space] => Pyruvate [cytosol] + Salicin 6-phosphate [cytosol]. Salicin transport via PEP:Pyr PTS, encoded by WP_047915887.1 and WP_047916218.1 and WP_047916219.1.
- ATP [cytosol] + H2O [cytosol] + Spermidine [extracellular space] => ADP [cytosol] + H+ [cytosol] + Phosphate [cytosol] + Spermidine [cytosol]. Spermidine transport via ABC system (EC 3.6.3.31), encoded by WP_047915585.1 and WP_047915586.1 and WP_047915587.1 and WP_047915588.1.
- Sulfur [extracellular space] <=> Sulfur [cytosol]. Sulfur diffusion, spontaneous (no gene).
- H+ [cytosol] + Succinate [cytosol] => H+ [extracellular space] + Succinate [extracellular space]. Succinate efflux via proton symport, encoded by WP_047915624.1.
- Phosphoenolpyruvate [cytosol] + Sucrose [extracellular space] => Pyruvate [cytosol] + Sucrose 6-phosphate [cytosol]. Sucrose transport via PEP:Pyr PTS, encoded by WP_047915768.1.
- ATP [cytosol] + H2O [cytosol] + Taurine [extracellular space] => ADP [cytosol] + H+ [cytosol] + Phosphate [cytosol] + Taurine [cytosol]. Taurine transport via ABC system (EC 3.6.3.36), no gene assigned.
- H+ [periplasm] + Tetradecanoate (n-C14:0) [periplasm] => H+ [cytosol] + Tetradecanoate (n-C14:0) [cytosol]. Tetradecanoate transport via proton symport, no gene assigned.
- H+ [extracellular space] + Uracil [extracellular space] => H+ [cytosol] + Uracil [cytosol]. Uracil transport in via proton symport, encoded by WP_047916550.1.
- H+ [extracellular space] + Urate [extracellular space] <=> H+ [cytosol] + Urate [cytosol]. Urate permease, encoded by WP_047916631.1.
- ATP [cytosol] + H2O [cytosol] + L-Valine [extracellular space] => ADP [cytosol] + H+ [cytosol] + Phosphate [cytosol] + L-Valine [cytosol]. L-valine transport via ABC system, encoded by WP_047914597.1 and WP_047914600.1 and WP_047914601.1 and WP_047914602.1 and WP_047914603.1.
- H+ [extracellular space] + L-Valine [extracellular space] <=> H+ [cytosol] + L-Valine [cytosol]. L valine reversible transport via proton symport, encoded by WP_047915539.1.
- H+ [extracellular space] + Xanthine [extracellular space] => H+ [cytosol] + Xanthine [cytosol]. Xanthine transport in via proton symport, encoded by WP_047916631.1.
- ATP [cytosol] + H2O [cytosol] + Xylotriose [extracellular space] => ADP [cytosol] + H+ [cytosol] + Phosphate [cytosol] + Xylotriose [cytosol]. Xylotriose ABC transport, no gene assigned.
- ATP [cytosol] + H2O [cytosol] + D-Xylose [extracellular space] => ADP [cytosol] + H+ [cytosol] + Phosphate [cytosol] + D-Xylose [cytosol]. D-xylose transport via ABC system, encoded by WP_047915554.1 and WP_047915555.1 and WP_099046840.1.
- ATP [cytosol] + H2O [cytosol] + Xylobiose [extracellular space] => ADP [cytosol] + H+ [cytosol] + Phosphate [cytosol] + Xylobiose [cytosol]. Xylobiose ABC transport, no gene assigned.
- ATP [cytosol] + H2O [cytosol] + Zinc [extracellular space] => ADP [cytosol] + H+ [cytosol] + Phosphate [cytosol] + Zinc [cytosol]. Zinc transport via ABC system (EC 3.6.3.5), encoded by WP_047915505.1.

Genes: WP_047914597.1, WP_047914600.1, WP_047914601.1, WP_047914602.1, WP_047914603.1, WP_047915113.1, WP_047915887.1, WP_047916218.1, WP_047916219.1, WP_082095486.1, WP_047915192.1, WP_047915504.1, WP_047915956.1, WP_050703078.1, WP_047915360.1, WP_047915361.1, WP_047914668.1, WP_047914669.1, WP_047916469.1, WP_047916646.1, WP_047916756.1, WP_047914591.1, WP_047916193.1, WP_047916195.1, WP_047916196.1, WP_047915276.1, WP_047915994.1, WP_047916454.1, WP_047915275.1, WP_047916227.1, WP_047916215.1, WP_047915260.1, WP_047915309.1, WP_047914674.1, WP_047914675.1, WP_047914676.1, WP_047914677.1, WP_047914914.1, WP_047914915.1, WP_047914916.1, WP_047914917.1, WP_047915968.1, WP_047915969.1, WP_047915970.1, WP_047915971.1, WP_047914840.1, WP_047914949.1, WP_047914642.1, WP_047914947.1, WP_047915709.1, WP_047915710.1, WP_047915511.1, WP_047914869.1, WP_047915539.1, WP_047915634.1, WP_047915635.1, WP_047915636.1, WP_047915095.1, WP_047915096.1, WP_047915097.1, WP_047916567.1, WP_047915708.1, WP_047914679.1, WP_047916096.1, WP_047916097.1, WP_047914680.1, WP_047916095.1, WP_047915980.1, WP_047914938.1, WP_047915505.1, WP_047916115.1, WP_047915065.1, WP_047916310.1, WP_047915834.1, WP_047915836.1, WP_047915837.1, WP_047916618.1, WP_047915585.1, WP_047915586.1, WP_047915587.1, WP_047915588.1, WP_047915624.1, WP_047915768.1, WP_047916550.1, WP_047916631.1, WP_047915554.1, WP_047915555.1, WP_099046840.1